Organism: Eucalyptus grandis
Source: MapMan bin assignment (PLAZA 5.0)

Genes assigned to this bin (4):
- LOC104419120 (membrane-anchored ubiquitin-fold protein 4)
- LOC104419388 (membrane-anchored ubiquitin-fold protein 2)
- LOC104426121 (membrane-anchored ubiquitin-fold protein 3)
- LOC104456631 (membrane-anchored ubiquitin-fold protein 5)

MapMan bin: Protein homeostasis > ubiquitin-proteasome system > ubiquitin-fold protein conjugation > MUB conjugation > ubiquitin-fold protein (MUB)
Identifier: 19.2.2.5.1
Parent bin: Protein homeostasis > ubiquitin-proteasome system > ubiquitin-fold protein conjugation > MUB conjugation
